Protein homeostasis > ubiquitin-proteasome system > ubiquitin-fold protein conjugation > SUMO conjugation (sumoylation) > SUMO E3 ligase activities > E3 ligase (HPY2/NSE2)
Glycine max, MapMan bin assignment (MapMan store resource 533)

Identifier: 19.2.2.2.4.2
Parent bin: Protein homeostasis > ubiquitin-proteasome system > ubiquitin-fold protein conjugation > SUMO conjugation (sumoylation) > SUMO E3 ligase activities

Genes assigned to this bin (1):
- LOC100804379 (SPL-RING and pyr_redox_2 domain-containing protein)
